Molybdopterin biosynthesis in Gordonia hirsuta DSM 44140 = NBRC 16056

Class: Cofactor biosynthesis. Proteins placed by automatic annotation (unreviewed entries).

Member: molybdopterin molybdotransferase (EC 2.10.1.1). Genes: moeA (GOHSU_19_00540, L7L950), GOHSU_22_00460 (L7LA19), moeA (GOHSU_22_00510, L7LA23)
  adenylyl-molybdopterin + molybdate = Mo-molybdopterin + AMP + H(+) [RHEA:35047]
Member: GTP 3',8-cyclase (EC 4.1.99.22). Genes: moaA (GOHSU_22_00500, L7L8W9)
  GTP + AH2 + S-adenosyl-L-methionine = (8S)-3',8-cyclo-7,8-dihydroguanosine 5'-triphosphate + 5'-deoxyadenosine + L-methionine + A + H(+) [RHEA:49576]
Member: cyclic pyranopterin monophosphate synthase (EC 4.6.1.17). Genes: moaCB (GOHSU_22_00520, L7LC01)
  (8S)-3',8-cyclo-7,8-dihydroguanosine 5'-triphosphate = cyclic pyranopterin phosphate + diphosphate [RHEA:49580]
